RNA processing > RNA modification > mRNA methylation > N6-methyladenosine methylation reading > methylation reader (ECT)
Musa acuminata, MapMan bin assignment (PLAZA 5.0)

Identifier: 16.5.8.2.1
Parent bin: RNA processing > RNA modification > mRNA methylation > N6-methyladenosine methylation reading

Genes assigned to this bin (17):
Ma01_g01240, Ma01_g01250, Ma01_g17430, Ma04_g04640, Ma04_g11520, Ma04_g12480, Ma04_g14780, Ma04_g27980, Ma04_g29190, Ma04_g34990, Ma05_g02750, Ma06_g14280, Ma06_g28390, Ma07_g01500, Ma07_g28850, Ma08_g30340, Ma09_g06000
